AGORA2 Coprococcus comes ERR1022354: Glutathione metabolism
Organism: Coprococcus comes ERR1022354
4 reactions and 6 genes.

- L-cysteinylglycine + H2O => L-cysteine + Glycine in the cytosol. Alanyl Aminopeptidase (Cys-Gly) (EC 3.4.11.1, 3.4.11.2, 3.4.11.23, 3.4.13.-, 3.4.13.18), encoded by (ERR1022354.contigs.RAST.CDS.2680 or ERR1022354.contigs.RAST.CDS.1815) or (ERR1022354.contigs.RAST.CDS.1178 or ERR1022354.contigs.RAST.CDS.2385 or ERR1022354.contigs.RAST.CDS.2965) or ERR1022354.contigs.RAST.CDS.168. Rhea 28786; KEGG R00899; MetaNetX MNXR95828.
- ATP + L-cysteine + L-glutamate => ADP + gamma-L-Glutamyl-L-cysteine + H+ + phosphate in the cytosol. Gamma-Glutamylcysteine Synthetase (EC 6.3.2.2), no gene assigned. Rhea 13288; KEGG R00894; MetaNetX MNXR100074.
- ATP + gamma-L-Glutamyl-L-cysteine + Glycine => ADP + Reduced glutathione + H+ + phosphate in the cytosol. Glutathione Synthetase (EC 6.3.2.3), no gene assigned. Rhea 13560; KEGG R00497; MetaNetX MNXR100450.
- L-cysteinylglycine + L-glutamate => Reduced glutathione + H2O in the cytosol. Gamma-glutamyltransferase (EC 2.3.2.2), no gene assigned. MetaNetX MNXR31648.